Cellular respiration > pyruvate oxidation > mitochondrial pyruvate dehydrogenase complex > component E2
Miscanthus sinensis, MapMan bin assignment (PLAZA 5.0)

Identifier: 2.2.1.2
Parent bin: Cellular respiration > pyruvate oxidation > mitochondrial pyruvate dehydrogenase complex

Genes assigned to this bin (4):
- Misin01G039600
- Misin02G025200
- Misin07G094000
- Misin08G078700
